# not assigned > no ontology > proline rich family

Organism: Physcomitrium patens
Source: MapMan bin assignment (MapMan 3, cosmoss V1.6)

Genes assigned to this bin (12):
Pp1s15_49V6.1, Pp1s198_75V6.1, Pp1s21_221V6.1, Pp1s267_88V6.1, Pp1s28_120V6.1, Pp1s411_3V6.1, Pp1s41_83V6.1, Pp1s53_68V6.1, Pp1s54_220V6.1, Pp1s72_124V6.1, Pp1s72_124V6.2, Pp1s79_182V6.1

Identifier: 35.1.42
Parent bin: not assigned > no ontology
